Organism: Calamus simplicifolius
Source: MapMan bin assignment (PLAZA 5.0)

Genes assigned to this bin (1):
- CALSI_Maker00026527

MapMan bin: Cellular respiration > oxidative phosphorylation > cytochrome c > CCM cytochrome c maturation system (system I) > apocytochrome-heme assembly complex > component CcmH
Identifier: 2.4.4.2.3.3
Parent bin: Cellular respiration > oxidative phosphorylation > cytochrome c > CCM cytochrome c maturation system (system I) > apocytochrome-heme assembly complex
